One subsystem of AGORA2 Spirosoma linguale DSM 74, a genome-scale metabolic model of Spirosoma linguale DSM 74, version 2.01: 5 reactions and 7 genes.

- Formate + Nicotinamide adenine dinucleotide => Carbon dioxide + Nicotinamide adenine dinucleotide - reduced in the cytosol. Formate Dehydrogenase (EC 1.2.1.2), encoded by g.1845.peg.5259 or g.1845.peg.2846.
- Carbon dioxide + glycolaldehyde => proton + 3-hydroxypyruvate in the cytosol. Glycoaldehyde:CO2 ligase (EC 4.1.1.40), encoded by g.1845.peg.540.
- 3-hydroxypyruvate <=> 2-Hydroxy-3-oxopropanoate in the cytosol. hydroxypyruvate isomerase (EC 5.3.1.22), encoded by g.1845.peg.2974 or g.1845.peg.5517.
- glyoxylate + Water + Nicotinamide adenine dinucleotide => 2 proton + Nicotinamide adenine dinucleotide - reduced + oxalate(2-) in the cytosol. Glyoxylate Oxidase, encoded by g.1845.peg.421 or g.1845.peg.1377.
- proton + (S)-lactaldehyde + Nicotinamide adenine dinucleotide - reduced <=> (S)-propane-1,2-diol + Nicotinamide adenine dinucleotide in the cytosol. lacaldehyde reductase (S-propane-1,2-diol forming) (EC 1.1.1.77), no gene assigned.

Subsystem: Glyoxylate and dicarboxylate metabolism